One subsystem of EMBL GEMs Coriobacterium glomerans PW2, a genome-scale metabolic model of Coriobacterium glomerans PW2: 91 reactions and 94 genes.
The model file names no subsystems; reactions are grouped by the subsystem or pathway that their identifiers have in BiGG, VMH, KEGG or MetaCyc, so a group may be only a fragment of its pathway.

1. 2hh24dd hydratase
   H2O + 2-Hydroxyhepta-2-4-dienedioate -> 2,4-Dihydroxyhept-2-enedioate  (cytosol)
   Genes: WP_083809997.1

2. 2,4-dihydroxyhept-2-ene-1,7-dioic acid aldolase, EC 4.1.2.52
   2,4-Dihydroxyhept-2-enedioate -> Pyruvate + Succinic semialdehyde  (cytosol)

3. 5-dehydro-D-gluconate reductase, EC 1.1.1.69
   5-Dehydro-D-gluconate + H+ + Nicotinamide adenine dinucleotide phosphate - reduced <-> D-Gluconate + Nicotinamide adenine dinucleotide phosphate  (cytosol)
   Genes: WP_013709509.1

4. Arbutin 6-phosphate glucohydrolase, EC 3.2.1.86
   Arbutin 6-phosphate + H2O -> D-Glucose 6-phosphate + Hydroquinone  (cytosol)
   Genes: WP_013708029.1 or WP_013709284.1 or WP_013709409.1 or WP_013709411.1

5. Fructoselysine phosphate deglycase
   Fructoselysine Phosphate + H2O <-> D-Glucose 6-phosphate + L-Lysine  (cytosol)
   Genes: WP_013708563.1

6. Phosphoglucomutase, EC 5.4.2.5
   D-Glucose 1-phosphate <-> D-Glucose 6-phosphate  (cytosol)
   Genes: WP_013708066.1 or WP_013709096.1 or WP_013709268.1 or WP_083809978.1 or WP_083809983.1

7. Alpha,alpha-trehalose-phosphate synthase (UDP-forming), EC 2.4.1.15
   D-Glucose 6-phosphate + UDPglucose -> H+ + Alpha,alpha'-Trehalose 6-phosphate + UDP  (cytosol)

8. Trehalose-6-phosphate hydrolase, EC 3.2.1.93
   H2O + Alpha,alpha'-Trehalose 6-phosphate -> D-Glucose 6-phosphate + D-Glucose  (cytosol)
   Genes: WP_013708636.1

9. N-acetylglucosamine-6-phosphate deacetylase, EC 3.5.1.25
   N-Acetyl-D-glucosamine 6-phosphate + H2O -> Acetate + D-Glucosamine 6-phosphate  (cytosol)
   Genes: WP_013708271.1

10. Glucosamine-6-phosphate deaminase, EC 3.5.99.6
   D-Glucosamine 6-phosphate + H2O -> D-Fructose 6-phosphate + Ammonium  (cytosol)
   Genes: WP_013708270.1 or WP_013709266.1

11. D-fructose 6-phosphate phosphatase
   D-Fructose 6-phosphate + H2O -> D-Fructose + Phosphate  (cytosol)
   Genes: WP_013708488.1 or WP_013708541.1

12. Hexokinase (D-fructose:ATP), EC 2.7.1.4
   ATP + D-Fructose -> ADP + D-Fructose 6-phosphate + H+  (cytosol)
   Genes: WP_013709408.1

13. Mannitol-1-phosphate 5-dehydrogenase, EC 1.1.1.17
   D-Mannitol 1-phosphate + Nicotinamide adenine dinucleotide <-> D-Fructose 6-phosphate + H+ + Nicotinamide adenine dinucleotide - reduced  (cytosol)
   Genes: WP_041738549.1

14. Mannose-6-phosphate isomerase, EC 5.3.1.8
   D-Mannose 6-phosphate <-> D-Fructose 6-phosphate  (cytosol)
   Genes: WP_013709302.1 or WP_083810001.1

15. Alcohol dehydrogenase (methanol), EC 1.1.1.244
   Methanol + Nicotinamide adenine dinucleotide <-> Formaldehyde + H+ + Nicotinamide adenine dinucleotide - reduced  (cytosol)
   Genes: WP_013708190.1

16. Alcohol dehydrogenase (glycerol), EC 1.1.1.72
   D-Glyceraldehyde + H+ + Nicotinamide adenine dinucleotide - reduced <-> Glycerol + Nicotinamide adenine dinucleotide  (cytosol)
   Genes: WP_041738581.1

17. Glycerol dehydrogenase, EC 1.1.1.6
   Glycerol + Nicotinamide adenine dinucleotide -> Dihydroxyacetone + H+ + Nicotinamide adenine dinucleotide - reduced  (cytosol)
   Genes: WP_013708348.1

18. Glycerol kinase, EC 2.7.1.30
   ATP + Glycerol -> ADP + Glycerol 3-phosphate + H+  (cytosol)
   Genes: WP_013708050.1 or WP_041738727.1

19. Glycerol-3-phosphate dehydrogenase (NADP), EC 1.1.1.94
   Glycerol 3-phosphate + Nicotinamide adenine dinucleotide phosphate <-> Dihydroxyacetone phosphate + H+ + Nicotinamide adenine dinucleotide phosphate - reduced  (cytosol)
   Genes: WP_013708765.1

20. Rhamnulose-1-phosphate aldolase, EC 4.1.2.19
   L-Rhamnulose 1-phosphate <-> Dihydroxyacetone phosphate + L-Lactaldehyde  (cytosol)
   Genes: WP_013708410.1

21. Tagatose-bisphosphate aldolase, EC 4.1.2.40
   D-Tagatose 1,6-biphosphate <-> Dihydroxyacetone phosphate + Glyceraldehyde 3-phosphate  (cytosol)

22. Lactaldehyde dehydrogenase, EC 1.2.1.22
   H2O + L-Lactaldehyde + Nicotinamide adenine dinucleotide -> 2 H+ + L-Lactate + Nicotinamide adenine dinucleotide - reduced  (cytosol)
   Genes: WP_013708917.1

23. Lacaldehyde reductase (S-propane-1,2-diol forming), EC 1.1.1.77
   H+ + L-Lactaldehyde + Nicotinamide adenine dinucleotide - reduced <-> (S)-Propane-1,2-diol + Nicotinamide adenine dinucleotide  (cytosol)
   Genes: WP_013708190.1 or WP_013709486.1

24. Glycerol-3-phosphatase, EC 3.1.3.21
   Glycerol 3-phosphate + H2O -> Glycerol + Phosphate  (cytosol)
   Genes: WP_013708488.1 or WP_013708541.1

25. Alcohol dehydrogenase (butanol), EC 1.1.1, 1.1.1.-
   Nicotinamide adenine dinucleotide + Butanol <-> Butanal + H+ + Nicotinamide adenine dinucleotide - reduced  (cytosol)
   Genes: WP_013708190.1 or WP_013708917.1 or WP_041738581.1

26. Allantoate amidohydrolase, EC 3.5.3.9
   Allantoate + 2 H+ + 2 H2O -> CO2 + 2 Ammonium + (-)-Ureidoglycolate  (cytosol)
   Genes: WP_041738732.1

27. Ureidoglycolate dehydrogenase, EC 1.1.1.350
   Nicotinamide adenine dinucleotide + (-)-Ureidoglycolate -> H+ + Nicotinamide adenine dinucleotide - reduced + Oxalureate  (cytosol)
   Genes: WP_013709473.1

28. L-arabinose isomerase, EC 5.3.1.4
   L-Arabinose <-> L-Ribulose  (cytosol)
   Genes: WP_013708224.1

29. L-ribulokinase (L-ribulose), EC 2.7.1.16
   ATP + L-Ribulose -> ADP + H+ + L-Ribulose 5-phosphate  (cytosol)
   Genes: WP_013708225.1 or WP_013708569.1

30. L-ribulose-phosphate 4-epimerase, EC 5.1.3.4
   L-Ribulose 5-phosphate <-> D-Xylulose 5-phosphate  (cytosol)
   Genes: WP_013708226.1 or WP_013709117.1 or WP_049777680.1

31. Arginine deiminase, EC 3.5.3.6
   L-Arginine + H2O -> L-Citrulline + Ammonium  (cytosol)
   Genes: WP_013708605.1

32. L-ascorbate 6-phosphate lactonase, EC 3.1.1.-
   L-ascorbate-6-phosphate + H2O -> 3-keto-L-gulonate-6-phosphate + H+  (cytosol)
   Genes: WP_013708345.1 or WP_013709356.1

33. 3-keto-L-gulonate 6-phosphate decarboxylase, EC 4.1.1.85
   3-keto-L-gulonate-6-phosphate + H+ -> CO2 + L-Xylulose 5-phosphate  (cytosol)

34. L-xylulose 5-phosphate 3-epimerase, EC 5.1.3.22
   L-Xylulose 5-phosphate -> L-Ribulose 5-phosphate  (cytosol)
   Genes: WP_013708226.1 or WP_013708346.1

35. 6-phospho-beta-glucosidase
   H2O + 6pgg c -> D-Glucose 6-phosphate + D-Glucose  (cytosol)
   Genes: WP_013709409.1 or WP_013709411.1

36. 3,5-cyclic-nucleotide phosphodiesterase
   H2O + Cyclic diguanosine monophosphate -> H+ + 5-Phosphoguanylyl(3->5)guanosine  (cytosol)
   Genes: WP_013707911.1 or WP_041738516.1

37. Cytidine hydrolase, EC 3.2.2.8
   Cytidine + H2O -> Cytosine + D-Ribose  (cytosol)
   Genes: WP_013709234.1

38. Ribokinase, EC 2.7.1.15
   ATP + D-Ribose -> ADP + H+ + Alpha-D-Ribose 5-phosphate  (cytosol)
   Genes: WP_013709032.1 or WP_013709232.1 or WP_083809955.1

39. Phosphopentomutase, EC 5.4.2, 5.4.2.2, 5.4.2.7
   Alpha-D-Ribose 1-phosphate <-> Alpha-D-Ribose 5-phosphate  (cytosol)
   Genes: WP_013708066.1 or WP_013708373.1

40. Ribose 5-phosphate phosphatase
   H2O + Alpha-D-Ribose 5-phosphate -> Phosphate + D-Ribose  (cytosol)
   Genes: WP_013708488.1 or WP_013708541.1

41. Deoxyribokinase, EC 2.7.1.15
   ATP + Deoxyribose -> 2-Deoxy-D-ribose 5-phosphate + ADP + H+  (cytosol)
   Genes: WP_013709032.1

42. Deoxyribose-phosphate aldolase, EC 4.1.2.4
   2-Deoxy-D-ribose 5-phosphate -> Acetaldehyde + Glyceraldehyde 3-phosphate  (cytosol)
   Genes: WP_013708374.1

43. Phosphopentomutase 2 (deoxyribose), EC 5.4.2.7
   2-Deoxy-D-ribose 1-phosphate <-> 2-Deoxy-D-ribose 5-phosphate  (cytosol)
   Genes: WP_013708373.1

44. Beta-fructofuranosidase, EC 3.2.1.26
   H2O + Sucrose 6-phosphate -> D-Fructose + D-Glucose 6-phosphate  (cytosol)
   Genes: WP_013708213.1 or WP_013708445.1

45. Fructose-1-phosphate kinase, EC 2.7.1.56
   ATP + D-Fructose 1-phosphate -> ADP + D-Fructose 1,6-bisphosphate + H+  (cytosol)
   Genes: WP_013708108.1 or WP_013708958.1

46. Fructoselysine 3-epimerase
   Psicoselysine <-> Fructoselysine  (cytosol)
   Genes: WP_013708562.1

47. Fructoselysine Kinase
   ATP + Fructoselysine -> ADP + Fructoselysine Phosphate + H+  (cytosol)
   Genes: WP_013708565.1

48. Galactarate dehydratase, EC 4.2.1.42
   D-Galactarate -> 5-Dehydro-4-deoxy-D-glucarate + H2O  (cytosol)
   Genes: WP_013709191.1

49. 5-dehydro-4-deoxyglucarate aldolase, EC 4.1.2.20
   5-Dehydro-4-deoxy-D-glucarate -> 2-Hydroxy-3-oxopropanoate + Pyruvate  (cytosol)

50. Tartronate semialdehyde reductase, EC 1.1.1.60
   2-Hydroxy-3-oxopropanoate + H+ + Nicotinamide adenine dinucleotide - reduced <-> (R)-Glycerate + Nicotinamide adenine dinucleotide  (cytosol)
   Genes: WP_013709185.1

51. A-galactosidase (melibiose), EC 3.2.1.22
   H2O + Melibiose -> D-Galactose + D-Glucose  (cytosol)
   Genes: WP_013709227.1 or WP_013709560.1

52. Galactokinase, EC 2.7.1.6
   ATP + D-Galactose <-> ADP + Alpha-D-Galactose 1-phosphate + H+  (cytosol)
   Genes: WP_013709600.1

53. UDPglucose--hexose-1-phosphate uridylyltransferase, EC 2.7.7.12
   Alpha-D-Galactose 1-phosphate + UDPglucose <-> D-Glucose 1-phosphate + UDPgalactose  (cytosol)

54. UDPglucose 4-epimerase, EC 5.1.3.2
   UDPglucose <-> UDPgalactose  (cytosol)
   Genes: WP_013708075.1

55. Glucarate dehydratase, EC 4.2.1.40
   D-Glucarate -> 5-Dehydro-4-deoxy-D-glucarate + H2O  (cytosol)
   Genes: WP_013709188.1 or WP_013709189.1

56. Galactitol-1-phosphate dehydrogenase, EC 1.1.1.251, 1.1.1.
   Galactitol 1-phosphate + Nicotinamide adenine dinucleotide <-> H+ + Nicotinamide adenine dinucleotide - reduced + D-Tagatose 6-phosphate  (cytosol)
   Genes: WP_013708278.1 or WP_013708807.1

57. Phosphofructokinase, EC 2.7.1.56
   ATP + D-Tagatose 6-phosphate -> ADP + H+ + D-Tagatose 1,6-biphosphate  (cytosol)
   Genes: WP_013708273.1

58. Glucuronate isomerase (D-glucuronate), EC 5.3.1.12
   D-Glucuronate <-> D-Fructuronate  (cytosol)
   Genes: WP_013708413.1

59. Mannonate oxidoreductase, EC 1.1.1.57
   D-Mannonate + Nicotinamide adenine dinucleotide <-> D-Fructuronate + H+ + Nicotinamide adenine dinucleotide - reduced  (cytosol)
   Genes: WP_013708411.1

60. Glucuronate isomerase (D-galacturonate), EC 5.3.1.12
   D-Galacturonate <-> D-Tagaturonate  (cytosol)
   Genes: WP_013708413.1

61. Hydroxypyruvate reductase (NADH), EC 1.1.1.81
   H+ + Hydroxypyruvate + Nicotinamide adenine dinucleotide - reduced -> (R)-Glycerate + Nicotinamide adenine dinucleotide  (cytosol)
   Genes: WP_013708193.1 or WP_013709484.1

62. Ketoinositol reductase
   Myo-Inositol + Nicotinamide adenine dinucleotide phosphate <-> H+ + Nicotinamide adenine dinucleotide phosphate - reduced + 2-Inosose  (cytosol)
   Genes: WP_013709543.1

63. B-galactosidase, EC 3.2.1.23
   H2O + Lactose -> D-Galactose + D-Glucose  (cytosol)
   Genes: WP_013707972.1 or WP_083809961.1

64. B-galactosidase, EC 3.2.1.23
   H2O + Lactose -> D-Galactose + D-Glucose  (periplasm)
   Genes: WP_083809961.1

65. 2-O-alpha-mannosyl-6-phosphate-D-glycerate hydrolase, EC 3.2.1.170
   H2O + 2(alpha-D-Mannosyl-6-phosphate)-D-glycerate -> (R)-Glycerate + D-Mannose 6-phosphate  (cytosol)
   Genes: WP_013709530.1

66. Mannose 6-phosphate phosphatase
   H2O + D-Mannose 6-phosphate -> D-Mannose + Phosphate  (cytosol)
   Genes: WP_013708488.1 or WP_013708541.1

67. Hexokinase (D-mannose:ATP), EC 2.7.1.7
   ATP + D-Mannose -> ADP + H+ + D-Mannose 6-phosphate  (cytosol)

68. Phosphomannomutase, EC 5.4.2.8
   D-Mannose 1-phosphate <-> D-Mannose 6-phosphate  (cytosol)
   Genes: WP_013708066.1 or WP_013709042.1 or WP_013709268.1

69. D-mannonate hydrolyase, EC 4.2.1.8
   D-Mannonate -> 2-Dehydro-3-deoxy-D-gluconate + H2O  (cytosol)
   Genes: WP_013708412.1

70. 2-dehydro-3-deoxygluconokinase, EC 2.7.1.45
   2-Dehydro-3-deoxy-D-gluconate + ATP -> 2-Dehydro-3-deoxy-D-gluconate 6-phosphate + ADP + H+  (cytosol)
   Genes: WP_013708438.1 or WP_013708705.1

71. 2-Oxobutanoate formate lyase, EC 2.3.1.54
   2-Oxobutanoate + Coenzyme A -> Formate + Propanoyl-CoA  (cytosol)
   Genes: WP_013709418.1 or (WP_013708096.1 and WP_041738482.1) or (WP_013709416.1 and WP_013709418.1)

72. Pyruvate synthase
   2-Oxobutanoate + Coenzyme A + Ferredoxin (oxidized form 4:2) <-> CO2 + H+ + Propanoyl-CoA + Ferredoxin (reduced form 4:2)  (cytosol)

73. Phosphate acetyltransferase, EC 2.3.1.8
   Phosphate + Propanoyl-CoA -> Coenzyme A + Propanoyl phosphate  (cytosol)
   Genes: WP_013708599.1

74. Propionate kinase, EC 2.7.2.15
   ADP + Propanoyl phosphate <-> ATP + Propionate (n-C3:0)  (cytosol)
   Genes: WP_013708598.1

75. Acetate-CoA ligase (ADP-forming), EC 6.2.1.13
   ATP + Coenzyme A + Propionate (n-C3:0) -> ADP + Phosphate + Propanoyl-CoA  (cytosol)

76. Phosphoglycolate phosphatase, EC 3.1.3.18
   2-Phosphoglycolate + H2O -> Glycolate + Phosphate  (cytosol)
   Genes: WP_013708002.1 or WP_083809946.1 or WP_083810003.1

77. L-rhamnose isomerase, EC 5.3.1.14
   L-Rhamnose <-> L-Rhamnulose  (cytosol)
   Genes: WP_013708409.1

78. Rhamnulokinase, EC 2.7.1.5
   ATP + L-Rhamnulose -> ADP + H+ + L-Rhamnulose 1-phosphate  (cytosol)
   Genes: WP_013708408.1

79. Sucrose hydrolyzing enzyme, EC 3.2.1.48
   H2O + Sucrose -> D-Fructose + D-Glucose  (cytosol)
   Genes: WP_013708213.1 or WP_013708445.1

80. Uridine hydrolase, EC 3.2.2.3
   H2O + Uridine -> D-Ribose + Uracil  (cytosol)
   Genes: WP_013709234.1

81. Xylose isomerase, EC 5.3.1.5
   D-Xylose <-> D-Xylulose  (cytosol)

82. Xylulokinase, EC 2.7.1.17
   ATP + D-Xylulose -> ADP + H+ + D-Xylulose 5-phosphate  (cytosol)
   Genes: WP_013709558.1

83. Amylomaltase (maltotriose), EC 2.4.1.25
   Maltose + Maltotriose -> D-Glucose + Maltotetraose  (cytosol)
   Genes: WP_013709058.1

84. Amylomaltase (maltotetraose), EC 2.4.1.25
   Maltose + Maltotetraose -> D-Glucose + Maltopentaose  (cytosol)
   Genes: WP_013709058.1

85. Amylomaltase (maltopentaose), EC 2.4.1.25
   Maltose + Maltopentaose -> D-Glucose + Maltohexaose  (cytosol)
   Genes: WP_013709058.1

86. Amylomaltase (maltohexaose), EC 2.4.1.25
   Maltose + Maltohexaose -> D-Glucose + Maltoheptaose  (cytosol)
   Genes: WP_013709058.1

87. Maltodextrin glucosidase (maltoheptaose), EC 3.2.1.20
   H2O + Maltoheptaose -> D-Glucose + Maltohexaose  (cytosol)
   Genes: WP_013708925.1 or WP_013709560.1

88. Maltodextrin glucosidase (maltohexaose), EC 3.2.1.20
   H2O + Maltohexaose -> D-Glucose + Maltopentaose  (cytosol)
   Genes: WP_013708925.1 or WP_013709560.1

89. Maltodextrin glucosidase (maltopentaose), EC 3.2.1.74
   H2O + Maltopentaose -> D-Glucose + Maltotetraose  (cytosol)
   Genes: WP_013708925.1 or WP_013709560.1

90. Maltodextrin glucosidase (maltotetraose)
   H2O + Maltotetraose -> D-Glucose + Maltotriose  (cytosol)
   Genes: WP_013708925.1 or WP_013709560.1

91. Maltodextrin glucosidase (maltotriose), EC 3.2.1.20
   H2O + Maltotriose -> D-Glucose + Maltose  (cytosol)
   Genes: WP_013708925.1 or WP_013709560.1

Genes: WP_083809997.1, WP_013709509.1, WP_013708029.1, WP_013709284.1, WP_013709409.1, WP_013709411.1, WP_013708271.1, WP_013708190.1, WP_041738581.1, WP_013708917.1, WP_041738732.1, WP_013709058.1, WP_013708224.1, WP_013708605.1, WP_013708345.1, WP_013709356.1, WP_013707911.1, WP_041738516.1, WP_013709234.1, WP_013708438.1, WP_013708705.1, WP_013709032.1, WP_013708374.1, WP_013708488.1, WP_013708541.1, WP_013708213.1, WP_013708445.1, WP_013708108.1, WP_013708958.1, WP_013708563.1, WP_013708562.1, WP_013708565.1, WP_013708765.1, WP_013708270.1, WP_013709266.1, WP_013709191.1, WP_013709600.1, WP_013709227.1, WP_013709560.1, WP_013709188.1, WP_013709189.1, WP_013708278.1, WP_013708807.1, WP_013708348.1, WP_013708050.1, WP_041738727.1, WP_013708413.1, WP_013709408.1, WP_013708193.1, WP_013709484.1, WP_013709543.1, WP_013707972.1, WP_083809961.1, WP_013709486.1, WP_041738549.1, WP_013709302.1, WP_083810001.1, WP_013708411.1, WP_013709530.1, WP_013708925.1, WP_013708412.1, WP_013709418.1, WP_013708096.1, WP_041738482.1, WP_013709416.1, WP_013708273.1, WP_013708002.1, WP_083809946.1, WP_083810003.1, WP_013708066.1, WP_013709096.1, WP_013709268.1, WP_083809978.1, WP_083809983.1, WP_013709042.1, WP_013708598.1, WP_013708373.1, WP_013708599.1, WP_013709232.1, WP_083809955.1, WP_013708225.1, WP_013708569.1, WP_013708226.1, WP_013709117.1, WP_049777680.1, WP_013708409.1, WP_013708408.1, WP_013708410.1, WP_013708636.1, WP_013709185.1, WP_013708075.1, WP_013709473.1, WP_013708346.1, WP_013709558.1

Subsystem: Alternate Carbon Metabolism